Organism: Bradyrhizobium cytisi. Proteins placed by automatic annotation (unreviewed entries).

Member: preQ1 synthase (EC 1.7.1.13). Genes: queF (FXB38_25745, A0A5S4WJD7)
  7-aminomethyl-7-carbaguanine + 2 NADP(+) = 7-cyano-7-carbaguanine + 2 NADPH + 3 H(+) [RHEA:13409]
Member: tRNA-guanosine(34) preQ1 transglycosylase (EC 2.4.2.29). Genes: tgt (FXB38_26275, A0A5S4WJB2)
  7-aminomethyl-7-carbaguanine + guanosine(34) in tRNA = 7-aminomethyl-7-carbaguanosine(34) in tRNA + guanine [RHEA:24104]
Member: S-adenosylmethionine:tRNA ribosyltransferase-isomerase (EC 2.4.99.17). Genes: queA (FXB38_26250, A0A5S4WFW4)
  7-aminomethyl-7-carbaguanosine(34) in tRNA + S-adenosyl-L-methionine = epoxyqueuosine(34) in tRNA + adenine + L-methionine + 2 H(+) [RHEA:32155]
Member: epoxyqueuosine reductase (EC 1.17.99.6). Genes: queG (FXB38_01675, A0A5S4XFB1)
  epoxyqueuosine(34) in tRNA + AH2 = queuosine(34) in tRNA + A + H2O [RHEA:32159]

Pathway: tRNA-queuosine biosynthesis (trna modification) in Bradyrhizobium cytisi.
